Nutrient uptake > nitrogen assimilation > nitrate uptake system > regulatory factor (NRT3)
Beta vulgaris subsp. vulgaris, MapMan bin assignment (MapMan store resource 534)

Identifier: 25.1.2.6
Parent bin: Nutrient uptake > nitrogen assimilation > nitrate uptake system

Genes assigned to this bin (1):
- bv_009170_wryi
